Nucleotides and nucleic acids in Lactobacillus odoratitofui DSM 19909 JCM 15043
Subsystem of EMBL GEMs Lactobacillus odoratitofui DSM 19909 JCM 15043, a genome-scale metabolic model of Lactobacillus odoratitofui DSM 19909 JCM 15043. It holds 8 reactions and 6 genes.
The model file names no subsystems; reactions are grouped by the subsystem or pathway that their identifiers have in BiGG, VMH, KEGG or MetaCyc, so a group may be only a fragment of its pathway.

1. Deoxycytidine kinase (ADADir), EC 2.7.1.145, 2.7.1.213, 2.7.1.74
   ATP + Deoxycytidine => ADP + DCMP + H+  (cytosol)
   Genes: WP_054699655.1

2. NAD kinase  GTP (NADK1), EC 2.7.1.23
   GTP + Nicotinamide adenine dinucleotide => GDP + H+ + Nicotinamide adenine dinucleotide phosphate  (cytosol)
   Genes: WP_054701250.1

3. NAD kinase  dATP (NADK2), EC 2.7.1.23
   DATP + Nicotinamide adenine dinucleotide => DADP + H+ + Nicotinamide adenine dinucleotide phosphate  (cytosol)
   Genes: WP_054701250.1

4. NAD kinase  dGTP (NADK3), EC 2.7.1.23
   DGTP + Nicotinamide adenine dinucleotide => DGDP + H+ + Nicotinamide adenine dinucleotide phosphate  (cytosol)
   Genes: WP_054701250.1

5. NAD kinase  dCTP (NADK4), EC 2.7.1.23
   DCTP + Nicotinamide adenine dinucleotide => DCDP + H+ + Nicotinamide adenine dinucleotide phosphate  (cytosol)
   Genes: WP_054701250.1

6. NAD kinase  dTTP (NADK5), EC 2.7.1.23
   DTTP + Nicotinamide adenine dinucleotide => DTDP + H+ + Nicotinamide adenine dinucleotide phosphate  (cytosol)
   Genes: WP_054701250.1

7. Phosphoribosylformylglycinamidine synthase (PRFGS_1), EC 6.3.5.3
   ATP + N2-Formyl-N1-(5-phospho-D-ribosyl)glycinamide + L-Glutamine + H2O => ADP + 2-(Formamido)-N1-(5-phospho-D-ribosyl)acetamidine + L-Glutamate + 2 H+ + Phosphate  (cytosol)
   Genes: WP_054699643.1 and WP_054700083.1 and WP_056947526.1

8. Phosphoribosylaminoimidazole synthetase (PRAIS_1), EC 6.3.3.1
   ATP + 2-(Formamido)-N1-(5-phospho-D-ribosyl)acetamidine => ADP + 5-amino-1-(5-phospho-D-ribosyl)imidazole + H+ + Phosphate  (cytosol)
   Genes: WP_054699647.1

Genes: WP_054699655.1, WP_054701250.1, WP_054699647.1, WP_054699643.1, WP_054700083.1, WP_056947526.1